Thiamine diphosphate biosynthesis in Halorubrum saccharovorum DSM 1137

Class: Cofactor biosynthesis. Proteins placed by automatic annotation (unreviewed entries).

Sub-pathway: 4-methyl-5-(2-phosphoethyl)-thiazole from 5-(2-hydroxyethyl)-4-methylthiazole
Step 1 of 1: hydroxyethylthiazole kinase (EC 2.7.1.50). Genes: thiM (C471_03168, M0E3R1)
  5-(2-hydroxyethyl)-4-methylthiazole + ATP = 4-methyl-5-(2-phosphooxyethyl)-thiazole + ADP + H(+) [RHEA:24212]

Sub-pathway: thiamine phosphate from 4-amino-2-methyl-5-diphosphomethylpyrimidine and 4-methyl-5-(2-phosphoethyl)-thiazole
Step 1 of 1: thiamine phosphate synthase (EC 2.5.1.3). Genes: thiE (C471_03163, M0E7S2)
  4-methyl-5-(2-phosphooxyethyl)-thiazole + 4-amino-2-methyl-5-(diphosphooxymethyl)pyrimidine + H(+) = thiamine phosphate + diphosphate [RHEA:22328]
  2-[(2R,5Z)-2-carboxy-4-methylthiazol-5(2H)-ylidene]ethyl phosphate + 4-amino-2-methyl-5-(diphosphooxymethyl)pyrimidine + 2 H(+) = thiamine phosphate + CO2 + diphosphate [RHEA:47844]
  2-(2-carboxy-4-methylthiazol-5-yl)ethyl phosphate + 4-amino-2-methyl-5-(diphosphooxymethyl)pyrimidine + 2 H(+) = thiamine phosphate + CO2 + diphosphate [RHEA:47848]

Sub-pathway: thiamine diphosphate from thiamine phosphate
Step 1 of 1: thiamine-phosphate kinase (EC 2.7.4.16). Genes: thiL (C471_04270, M0E367)
  thiamine phosphate + ATP = thiamine diphosphate + ADP [RHEA:15913]

Not placed at a step:
Member: phosphomethylpyrimidine synthase (EC 4.1.99.17). Genes: thiC (C471_01267, M0E8M8)
  5-amino-1-(5-phospho-beta-D-ribosyl)imidazole + S-adenosyl-L-methionine = 4-amino-2-methyl-5-(phosphooxymethyl)pyrimidine + CO + 5'-deoxyadenosine + formate + L-methionine + 3 H(+) [RHEA:24840]
Member: sulfide-dependent adenosine diphosphate thiazole synthase (EC 2.4.2.59). Genes: thi4 (C471_12626, M0DV07)
  hydrogen sulfide + glycine + NAD(+) = ADP-5-ethyl-4-methylthiazole-2-carboxylate + nicotinamide + 3 H2O + H(+) [RHEA:55704]
